A KEGG organism pathway
Organism: Streptomyces broussonetiae (Prokaryotes > Bacteria > Actinomycetota > Streptomyces)
The steps and any description are KEGG's general ones. This genome's genes are matched to them by orthology.
Only part of this genome's gene assignments is listed here.

[Reactions]
* Aminofructose 6-phosphate => Iminoerythrose 4-phosphate. Aminofructose 6-phosphate + D-Ribose 5-phosphate <=> Iminoerythrose 4-phosphate + Sedoheptulose 7-phosphate (R06590, EC 2.2.1.1). Catalysed by transketolase: GQF42_37770.

Name of this pathway: Biosynthesis of ansamycins - Streptomyces broussonetiae
KEGG pathway sbro01051
Class: Metabolism > Metabolism of terpenoids and polyketides
